# amino acid metabolism > synthesis > aspartate family > methionine > homocysteine S-methyltransferase

Organism: Physcomitrium patens
Source: MapMan bin assignment (MapMan 3, cosmoss V1.6)

Genes assigned to this bin (9):
Pp1s10_84V6.1 Pp1s245_12V6.1 Pp1s2_126V6.1 Pp1s301_22V6.1 Pp1s301_22V6.2 Pp1s73_196V6.1 Pp1s73_45V6.1 Pp1s73_45V6.2 Pp1s8_46V6.1

Identifier: 13.1.3.4.12
Parent bin: amino acid metabolism > synthesis > aspartate family > methionine
